Pathway: Biosynthesis of various plant secondary metabolites - Bartonella krasnovii OE 1-1
KEGG pathway barn00999
Organism: Bartonella krasnovii OE 1-1 (Prokaryotes > Bacteria > Alphaproteobacteria > Bartonella)
The steps and any description are KEGG's general ones. This genome's genes are matched to them by orthology.
Class: Metabolism > Biosynthesis of other secondary metabolites

Reactions
L-Methionine => S-Adenosyl-L-methionine. Orthophosphate + Diphosphate + S-Adenosyl-L-methionine <=> ATP + L-Methionine + H2O (R00177, EC 2.5.1.6). Catalysed by S-adenosylmethionine synthetase: D1092_00560.
3-Dehydroshikimate => 3,5-Dehydroshikimate. 3-Dehydroshikimate + NADP+ <=> 3,5-Dehydroshikimate + NADPH + H+ (R12885, EC 1.1.1.25). Catalysed by shikimate dehydrogenase: D1092_08705.
